D-glycero-D-manno-heptose 7-phosphate biosynthesis in Candidatus Glomeribacter gigasporarum BEG34

Class: Carbohydrate biosynthesis. Proteins placed by automatic annotation (unreviewed entries).

Sub-pathway: D-glycero-alpha-D-manno-heptose 7-phosphate and D-glycero-beta-D-manno-heptose 7-phosphate from sedoheptulose 7-phosphate
Step 1 of 1: D-sedoheptulose-7-phosphate isomerase (EC 5.3.1.28). Genes: gmhA (CAGGBEG34_180035, G2J7I6)
  2 D-sedoheptulose 7-phosphate = D-glycero-alpha-D-manno-heptose 7-phosphate + D-glycero-beta-D-manno-heptose 7-phosphate [RHEA:27489]
